Lysine biosynthesis in Lutibaculum baratangense AMV1
Subsystem of EMBL GEMs Lutibaculum baratangense AMV1, a genome-scale metabolic model of Lutibaculum baratangense AMV1. It holds 3 reactions and 2 genes.
The model file names no subsystems; reactions are grouped by the subsystem or pathway that their identifiers have in BiGG, VMH, KEGG or MetaCyc, so a group may be only a fragment of its pathway.

reaction | equation | compartment | EC | gene rule | PMID
THPAT: L-2,3,4,5-tetrahydrodipicolinate N2-acetyltransferase | Acetyl-CoA + H2O + 2,3,4,5-Tetrahydrodipicolinate → CoA + N-Acetyl-L-2-amino-6-oxopimelate | cytosol | 2.3.1.89 | WP_040485926.1 | -
ADAPAT: E N-acetyl-L,L-diaminopimelate aminotransferase | L-Glutamate + N-Acetyl-L-2-amino-6-oxopimelate ⇌ 2-Oxoglutarate + N6-Acetyl-LL-2,6-diaminoheptanedioate | cytosol | 2.6.1.- | WP_040484875.1 | -
DAPDA: N-acetyl-L,L-diaminopimelate deacetylase | H2O + N6-Acetyl-LL-2,6-diaminoheptanedioate ⇌ LL-2,6-Diaminoheptanedioate + Acetate | cytosol | 3.5.1.47 | - | -